Organism: Vibrio ichthyoenteri ATCC 700023. Proteins placed by automatic annotation (unreviewed entries).

Sub-pathway: alpha-ribazole from 5,6-dimethylbenzimidazole
Step 1 of 2: nicotinate-nucleotide--dimethylbenzimidazole phosphoribosyltransferase (EC 2.4.2.21). Genes: cobT (VII00023_04977, F9S4R9)
  5,6-dimethylbenzimidazole + nicotinate beta-D-ribonucleotide = alpha-ribazole 5'-phosphate + nicotinate + H(+) [RHEA:11196]

Pathway: alpha-ribazole biosynthesis (nucleoside biosynthesis) in Vibrio ichthyoenteri ATCC 700023.
